Clusters of the STRING functional association network
Organism: Streptomyces celluloflavus
Each line gives the genes, then the name.

GCA_000720995_02113, GCA_000720995_02114, GCA_000720995_02115, GCA_000720995_02116, GCA_000720995_02117, GCA_000720995_02118 -> Mixed, incl. Methionine transport, and Nuclease-related domain
GCA_000720995_01640, GCA_000720995_01641, GCA_000720995_01642, GCA_000720995_01643, GCA_000720995_01644 -> Mixed, incl. HTH domain, and L-methylmalonyl-CoA metabolic process
GCA_000720995_00171, GCA_000720995_00173, GCA_000720995_00203, GCA_000720995_00204, GCA_000720995_00808, GCA_000720995_00809, GCA_000720995_00838, GCA_000720995_02418, GCA_000720995_02419, GCA_000720995_02429, GCA_000720995_02846, GCA_000720995_02847, GCA_000720995_02848, GCA_000720995_02849, GCA_000720995_02850, GCA_000720995_02851, GCA_000720995_02852, GCA_000720995_03258, GCA_000720995_04137, GCA_000720995_04138, GCA_000720995_04154, GCA_000720995_04155, GCA_000720995_04418, GCA_000720995_04419, GCA_000720995_04420, GCA_000720995_04833, GCA_000720995_05499, GCA_000720995_05643, GCA_000720995_06860, GCA_000720995_06861, GCA_000720995_06862, GCA_000720995_07053, GCA_000720995_07054 -> Mixed, incl. BetI-type transcriptional repressor, C-terminal, and Bacterial PH domain
GCA_000720995_00203, GCA_000720995_00204, GCA_000720995_00808, GCA_000720995_00809, GCA_000720995_02418, GCA_000720995_02419, GCA_000720995_02429, GCA_000720995_03258, GCA_000720995_04137, GCA_000720995_04138, GCA_000720995_04154, GCA_000720995_04155, GCA_000720995_04418, GCA_000720995_04419, GCA_000720995_04420, GCA_000720995_04833, GCA_000720995_05499, GCA_000720995_05643, GCA_000720995_06860, GCA_000720995_06861, GCA_000720995_06862, GCA_000720995_07053, GCA_000720995_07054 -> Mixed, incl. BetI-type transcriptional repressor, C-terminal, and Bacterial PH domain
GCA_000720995_00203, GCA_000720995_00204, GCA_000720995_00808, GCA_000720995_00809, GCA_000720995_02429, GCA_000720995_03258, GCA_000720995_04137, GCA_000720995_04138, GCA_000720995_04154, GCA_000720995_04155, GCA_000720995_04418, GCA_000720995_04419, GCA_000720995_04420, GCA_000720995_04833, GCA_000720995_05499, GCA_000720995_05643, GCA_000720995_07053, GCA_000720995_07054 -> Mixed, incl. BetI-type transcriptional repressor, C-terminal, and Bacterial PH domain
GCA_000720995_02429, GCA_000720995_03258, GCA_000720995_04137, GCA_000720995_04138, GCA_000720995_04154, GCA_000720995_04155, GCA_000720995_04418, GCA_000720995_04419, GCA_000720995_04420, GCA_000720995_04833, GCA_000720995_05643 -> Mixed, incl. BetI-type transcriptional repressor, C-terminal, and Bacterial PH domain
GCA_000720995_02429, GCA_000720995_03258, GCA_000720995_04154, GCA_000720995_04155, GCA_000720995_04833, GCA_000720995_05643 -> BetI-type transcriptional repressor, C-terminal, and Bacterial regulatory proteins, tetR family
GCA_000720995_00203, GCA_000720995_00204, GCA_000720995_05499, GCA_000720995_07053, GCA_000720995_07054 -> BetI-type transcriptional repressor, C-terminal, and Acetyltransferase (GNAT) family
GCA_000720995_02846, GCA_000720995_02847, GCA_000720995_02848, GCA_000720995_02849, GCA_000720995_02850, GCA_000720995_02851, GCA_000720995_02852 -> Mixed, incl. Response to cold, and Antibiotic biosynthesis monooxygenase
GCA_000720995_00240, GCA_000720995_00735, GCA_000720995_00746, GCA_000720995_00837, GCA_000720995_01135, GCA_000720995_01426, GCA_000720995_01617, GCA_000720995_02105, GCA_000720995_02106, GCA_000720995_02108, GCA_000720995_02561, GCA_000720995_02879, GCA_000720995_02880, GCA_000720995_02881, GCA_000720995_02882, GCA_000720995_02883, GCA_000720995_02884, GCA_000720995_02941, GCA_000720995_03083, GCA_000720995_03210, GCA_000720995_03249, GCA_000720995_03290, GCA_000720995_03849, GCA_000720995_03854, GCA_000720995_03856, GCA_000720995_03972, GCA_000720995_03973, GCA_000720995_04034, GCA_000720995_04035, GCA_000720995_04036, GCA_000720995_04158, GCA_000720995_04159, GCA_000720995_04189, GCA_000720995_04237, GCA_000720995_04238, GCA_000720995_04270, GCA_000720995_04280, GCA_000720995_04479, GCA_000720995_04655, GCA_000720995_04758, GCA_000720995_04799, GCA_000720995_04816, GCA_000720995_05704, GCA_000720995_05821, GCA_000720995_05864, GCA_000720995_06253, GCA_000720995_06343, GCA_000720995_06374, GCA_000720995_06939, GCA_000720995_07149, GCA_000720995_07183, GCA_000720995_07273, GCA_000720995_07334, GCA_000720995_07399 -> Helix_turn_helix gluconate operon transcriptional repressor, and Bacterial transcriptional regulator
GCA_000720995_00240, GCA_000720995_00735, GCA_000720995_00746, GCA_000720995_00837, GCA_000720995_01135, GCA_000720995_01426, GCA_000720995_01617, GCA_000720995_02105, GCA_000720995_02106, GCA_000720995_02108, GCA_000720995_02561, GCA_000720995_02941, GCA_000720995_03083, GCA_000720995_03210, GCA_000720995_03249, GCA_000720995_03290, GCA_000720995_03849, GCA_000720995_03854, GCA_000720995_03856, GCA_000720995_03972, GCA_000720995_03973, GCA_000720995_04034, GCA_000720995_04035, GCA_000720995_04036, GCA_000720995_04158, GCA_000720995_04159, GCA_000720995_04189, GCA_000720995_04237, GCA_000720995_04238, GCA_000720995_04280, GCA_000720995_04479, GCA_000720995_04655, GCA_000720995_04758, GCA_000720995_04799, GCA_000720995_04816, GCA_000720995_05704, GCA_000720995_05821, GCA_000720995_05864, GCA_000720995_06253, GCA_000720995_06343, GCA_000720995_06374, GCA_000720995_06939, GCA_000720995_07149, GCA_000720995_07183, GCA_000720995_07273, GCA_000720995_07334, GCA_000720995_07399 -> Helix_turn_helix gluconate operon transcriptional repressor, and Bacterial transcriptional regulator
GCA_000720995_00240, GCA_000720995_00735, GCA_000720995_01135, GCA_000720995_02941, GCA_000720995_03083, GCA_000720995_03249, GCA_000720995_03849, GCA_000720995_03854, GCA_000720995_03856, GCA_000720995_03972, GCA_000720995_03973, GCA_000720995_04158, GCA_000720995_04159, GCA_000720995_04189, GCA_000720995_04237, GCA_000720995_04238, GCA_000720995_04479, GCA_000720995_04799, GCA_000720995_04816, GCA_000720995_05704, GCA_000720995_05821, GCA_000720995_06343, GCA_000720995_07149, GCA_000720995_07183, GCA_000720995_07273, GCA_000720995_07334, GCA_000720995_07399 -> This entry represents the C-terminal ligand binding domain of many members of the GntR family. This domain probably binds to a range of effector molecules that regulate the transcription of genes through the action of the N-terminal DNA-binding ..., and Bacterial transcriptional regulator
GCA_000720995_00735, GCA_000720995_02941, GCA_000720995_03849, GCA_000720995_04189, GCA_000720995_04479, GCA_000720995_04799, GCA_000720995_04816, GCA_000720995_05704, GCA_000720995_07149, GCA_000720995_07183, GCA_000720995_07399 -> This entry represents the C-terminal ligand binding domain of many members of the GntR family. This domain probably binds to a range of effector molecules that regulate the transcription of genes through the action of the N-terminal DNA-binding ...
GCA_000720995_00735, GCA_000720995_03849, GCA_000720995_04189, GCA_000720995_04799, GCA_000720995_04816, GCA_000720995_07149 -> This entry represents the C-terminal ligand binding domain of many members of the GntR family. This domain probably binds to a range of effector molecules that regulate the transcription of genes through the action of the N-terminal DNA-binding ...
GCA_000720995_00240, GCA_000720995_01135, GCA_000720995_03083, GCA_000720995_03249, GCA_000720995_03854, GCA_000720995_03856, GCA_000720995_03972, GCA_000720995_03973, GCA_000720995_05821, GCA_000720995_06343, GCA_000720995_07273, GCA_000720995_07334 -> Bacterial transcriptional regulator, and Lon protease (S16) C-terminal proteolytic domain
GCA_000720995_00240, GCA_000720995_01135, GCA_000720995_03083, GCA_000720995_05821, GCA_000720995_06343, GCA_000720995_07334 -> IclR helix-turn-helix domain, and Helix_turn_helix isocitrate lyase regulation
GCA_000720995_00452, GCA_000720995_05018, GCA_000720995_05019, GCA_000720995_05022, GCA_000720995_05028, GCA_000720995_05029, GCA_000720995_05030, GCA_000720995_05039, GCA_000720995_05040, GCA_000720995_05042, GCA_000720995_05043, GCA_000720995_05219 -> rRNA-binding
GCA_000720995_00746, GCA_000720995_00837, GCA_000720995_01426, GCA_000720995_01617, GCA_000720995_02561, GCA_000720995_03210, GCA_000720995_03290, GCA_000720995_04034, GCA_000720995_04035, GCA_000720995_04036, GCA_000720995_04280, GCA_000720995_04655, GCA_000720995_04758, GCA_000720995_05864, GCA_000720995_06253, GCA_000720995_06374, GCA_000720995_06939 -> The UbiC transcription regulator-associated (UTRA) domain is a conserved ligand-binding domain that has a similar fold to PUBMED:12757941. It is believed to modulate activity of bacterial transcription factors in response to binding small molecules., and Helix_turn_helix gluconate operon transcriptional repressor
GCA_000720995_00452, GCA_000720995_05018, GCA_000720995_05029, GCA_000720995_05030, GCA_000720995_05040, GCA_000720995_05043 -> Mixed, incl. Ribosomal protein S4/S9 N-terminal domain, and Maturation of SSU-rRNA from tricistronic rRNA transcript (SSU-rRNA, 5.8S rRNA, LSU-rRNA)
GCA_000720995_00746, GCA_000720995_01426, GCA_000720995_01617, GCA_000720995_02561, GCA_000720995_03290, GCA_000720995_04280, GCA_000720995_04655, GCA_000720995_04758, GCA_000720995_05864, GCA_000720995_06253, GCA_000720995_06374, GCA_000720995_06939 -> The UbiC transcription regulator-associated (UTRA) domain is a conserved ligand-binding domain that has a similar fold to PUBMED:12757941. It is believed to modulate activity of bacterial transcription factors in response to binding small molecules., and Helix_turn_helix gluconate operon transcriptional repressor
GCA_000720995_01426, GCA_000720995_01617, GCA_000720995_04280, GCA_000720995_04758, GCA_000720995_05864 -> The UbiC transcription regulator-associated (UTRA) domain is a conserved ligand-binding domain that has a similar fold to PUBMED:12757941. It is believed to modulate activity of bacterial transcription factors in response to binding small molecules., and Fluorobenzoate degradation
GCA_000720995_02880, GCA_000720995_02881, GCA_000720995_02882, GCA_000720995_02883, GCA_000720995_02884 -> Fluoride transmembrane transport, and Uncharacterised MFS-type transporter YbfB
GCA_000720995_01052, GCA_000720995_01053, GCA_000720995_01054, GCA_000720995_01055, GCA_000720995_01056 -> Mixed, incl. Protein dephosphorylation, and Fluorobenzoate degradation
GCA_000720995_00018, GCA_000720995_00087, GCA_000720995_00646, GCA_000720995_00937, GCA_000720995_01899, GCA_000720995_01900, GCA_000720995_02214, GCA_000720995_02215, GCA_000720995_02747, GCA_000720995_02770, GCA_000720995_02794, GCA_000720995_03209, GCA_000720995_03412, GCA_000720995_03500, GCA_000720995_04103, GCA_000720995_05519, GCA_000720995_05520, GCA_000720995_05521, GCA_000720995_05646, GCA_000720995_05992, GCA_000720995_06162, GCA_000720995_06163 -> Mixed, incl. LytR_cpsA_psr family, and DJ-1/PfpI family
GCA_000720995_00018, GCA_000720995_00646, GCA_000720995_00937, GCA_000720995_01899, GCA_000720995_01900, GCA_000720995_02747, GCA_000720995_02770, GCA_000720995_02794, GCA_000720995_03209, GCA_000720995_03412, GCA_000720995_03500, GCA_000720995_04103, GCA_000720995_05646, GCA_000720995_05992, GCA_000720995_06162, GCA_000720995_06163 -> Mixed, incl. LytR_cpsA_psr family, and DJ-1/PfpI family
GCA_000720995_00018, GCA_000720995_00646, GCA_000720995_00937, GCA_000720995_01899, GCA_000720995_01900, GCA_000720995_02747, GCA_000720995_02794, GCA_000720995_03412, GCA_000720995_03500, GCA_000720995_05646, GCA_000720995_05992 -> Mixed, incl. LytR_cpsA_psr family, and DJ-1/PfpI family
GCA_000720995_00018, GCA_000720995_00937, GCA_000720995_02747, GCA_000720995_03412, GCA_000720995_05992 -> Mixed, incl. HxlR-like helix-turn-helix, and NB-ARC domain
GCA_000720995_02204, GCA_000720995_02205, GCA_000720995_02206, GCA_000720995_02208, GCA_000720995_02209 -> Mixed, incl. GntP family permease, and D-serine metabolic process
GCA_000720995_00118, GCA_000720995_00225, GCA_000720995_00226, GCA_000720995_00314, GCA_000720995_00315, GCA_000720995_00367, GCA_000720995_01403, GCA_000720995_02500, GCA_000720995_02638, GCA_000720995_03227, GCA_000720995_03228, GCA_000720995_03229, GCA_000720995_03585, GCA_000720995_04068, GCA_000720995_04415, GCA_000720995_04528, GCA_000720995_05277, GCA_000720995_05600, GCA_000720995_05609, GCA_000720995_05610, GCA_000720995_05685, GCA_000720995_05846, GCA_000720995_05929, GCA_000720995_05991, GCA_000720995_06240, GCA_000720995_06282, GCA_000720995_06283, GCA_000720995_06488, GCA_000720995_06577, GCA_000720995_06761, GCA_000720995_06762, GCA_000720995_06928, GCA_000720995_06931 -> Mixed, incl. Cupin domain, and DJ-1/PfpI family
GCA_000720995_00225, GCA_000720995_00226, GCA_000720995_01403, GCA_000720995_03227, GCA_000720995_03228, GCA_000720995_03229, GCA_000720995_04415, GCA_000720995_05600, GCA_000720995_05609, GCA_000720995_05610, GCA_000720995_05846, GCA_000720995_05929, GCA_000720995_06240, GCA_000720995_06488, GCA_000720995_06577 -> Cupin domain, and Selenocompound metabolism
GCA_000720995_01403, GCA_000720995_04415, GCA_000720995_05600, GCA_000720995_05609, GCA_000720995_05610, GCA_000720995_05846, GCA_000720995_05929, GCA_000720995_06240, GCA_000720995_06488, GCA_000720995_06577 -> Cupin domain, and Thiopurine S-methyltransferase (TPMT)
GCA_000720995_01403, GCA_000720995_05600, GCA_000720995_05609, GCA_000720995_06488, GCA_000720995_06577 -> Mixed, incl. Thiopurine S-methyltransferase (TPMT), and Thioredoxin
GCA_000720995_04415, GCA_000720995_05610, GCA_000720995_05846, GCA_000720995_05929, GCA_000720995_06240 -> Cupin domain
GCA_000720995_00118, GCA_000720995_00367, GCA_000720995_02500, GCA_000720995_02638, GCA_000720995_04068, GCA_000720995_04528, GCA_000720995_05277, GCA_000720995_05685, GCA_000720995_05991, GCA_000720995_06282, GCA_000720995_06283 -> DJ-1/PfpI family, and Uracil catabolic process
GCA_000720995_04068, GCA_000720995_04528, GCA_000720995_05685, GCA_000720995_06282, GCA_000720995_06283 -> Uracil catabolic process, and DJ-1/PfpI family
GCA_000720995_00283, GCA_000720995_00284, GCA_000720995_00285, GCA_000720995_00286, GCA_000720995_00287, GCA_000720995_00288, GCA_000720995_00289, GCA_000720995_00290, GCA_000720995_00563, GCA_000720995_00564, GCA_000720995_00565, GCA_000720995_00566, GCA_000720995_01427, GCA_000720995_01428, GCA_000720995_01429, GCA_000720995_03212, GCA_000720995_03213, GCA_000720995_03214, GCA_000720995_03215, GCA_000720995_03216, GCA_000720995_04043, GCA_000720995_04045, GCA_000720995_04047, GCA_000720995_04156, GCA_000720995_04163, GCA_000720995_04556, GCA_000720995_04557, GCA_000720995_04559, GCA_000720995_04560, GCA_000720995_04561, GCA_000720995_04562, GCA_000720995_04599, GCA_000720995_04600, GCA_000720995_04601, GCA_000720995_04602, GCA_000720995_04603, GCA_000720995_05749, GCA_000720995_05750, GCA_000720995_06309 -> Mixed, incl. Ascorbate and aldarate metabolism, and Phosphotriesterase family
GCA_000720995_00283, GCA_000720995_00284, GCA_000720995_00285, GCA_000720995_00286, GCA_000720995_00287, GCA_000720995_00288, GCA_000720995_00289, GCA_000720995_00290, GCA_000720995_00563, GCA_000720995_00564, GCA_000720995_00565, GCA_000720995_00566, GCA_000720995_01427, GCA_000720995_01428, GCA_000720995_01429, GCA_000720995_04156, GCA_000720995_04163, GCA_000720995_04556, GCA_000720995_04557, GCA_000720995_04559, GCA_000720995_04560, GCA_000720995_04561, GCA_000720995_04562, GCA_000720995_04599, GCA_000720995_04600, GCA_000720995_04601, GCA_000720995_04602, GCA_000720995_04603, GCA_000720995_05749, GCA_000720995_05750, GCA_000720995_06309 -> Mixed, incl. Phosphotransferase system (PTS), and Phosphotriesterase family
GCA_000720995_00283, GCA_000720995_00284, GCA_000720995_00285, GCA_000720995_00286, GCA_000720995_00287, GCA_000720995_00288, GCA_000720995_00289, GCA_000720995_00290, GCA_000720995_00563, GCA_000720995_00564, GCA_000720995_00565, GCA_000720995_00566, GCA_000720995_01427, GCA_000720995_01428, GCA_000720995_01429, GCA_000720995_04156, GCA_000720995_04163, GCA_000720995_04599, GCA_000720995_04600, GCA_000720995_04601, GCA_000720995_04602, GCA_000720995_04603, GCA_000720995_05749, GCA_000720995_05750, GCA_000720995_06309 -> Mixed, incl. Phosphotransferase system (PTS), and Phosphotriesterase family
GCA_000720995_00283, GCA_000720995_00284, GCA_000720995_00285, GCA_000720995_00286, GCA_000720995_00287, GCA_000720995_00288, GCA_000720995_00289, GCA_000720995_00290, GCA_000720995_00563, GCA_000720995_00564, GCA_000720995_00565, GCA_000720995_00566, GCA_000720995_01427, GCA_000720995_01428, GCA_000720995_01429, GCA_000720995_04156, GCA_000720995_04163, GCA_000720995_05749, GCA_000720995_05750, GCA_000720995_06309 -> Mixed, incl. Phosphotransferase system (PTS), and Phosphotriesterase family
GCA_000720995_00283, GCA_000720995_00284, GCA_000720995_00285, GCA_000720995_00286, GCA_000720995_00287, GCA_000720995_00288, GCA_000720995_00289, GCA_000720995_00290, GCA_000720995_01427, GCA_000720995_01428, GCA_000720995_01429, GCA_000720995_05749, GCA_000720995_05750, GCA_000720995_06309 -> Mixed, incl. Phosphotransferase system (PTS), and Phosphopentomutase activity
